L-valine biosynthesis in Clostridium isatidis

Class: Amino-acid biosynthesis. Proteins placed by automatic annotation (unreviewed entries).

Sub-pathway: L-valine from pyruvate
Step 1 of 4: acetolactate synthase (EC 2.2.1.6). Genes: BEN51_01490 (A0A343J9K1), BEN51_01520 (A0A343J9K7)
  2 pyruvate + H(+) = (2S)-2-acetolactate + CO2 [RHEA:25249]
Step 2 of 4: ketol-acid reductoisomerase (NADP(+)) (EC 1.1.1.86); ketol-acid reductoisomerase [NAD(P)(+)] (EC 1.1.1.383). Genes: ilvC (BEN51_01525, A0A343J9K8)
  (2R)-2,3-dihydroxy-3-methylbutanoate + NADP(+) = (2S)-2-acetolactate + NADPH + H(+) [RHEA:22068]
  (2R,3R)-2,3-dihydroxy-3-methylpentanoate + NADP(+) = (S)-2-ethyl-2-hydroxy-3-oxobutanoate + NADPH + H(+) [RHEA:13493]
Step 3 of 4: dihydroxy-acid dehydratase (EC 4.2.1.9). Genes: ilvD (BEN51_01515, A0A343J9K6)
  (2R,3R)-2,3-dihydroxy-3-methylpentanoate = (S)-3-methyl-2-oxopentanoate + H2O [RHEA:27694]
  (2R)-2,3-dihydroxy-3-methylbutanoate = 3-methyl-2-oxobutanoate + H2O [RHEA:24809]
Step 4 of 4: branched-chain-amino-acid transaminase (EC 2.6.1.42). Genes: BEN51_12260 (A0A343JF93)
  L-valine + 2-oxoglutarate = 3-methyl-2-oxobutanoate + L-glutamate [RHEA:24813]
  L-leucine + 2-oxoglutarate = 4-methyl-2-oxopentanoate + L-glutamate [RHEA:18321]
  L-isoleucine + 2-oxoglutarate = (S)-3-methyl-2-oxopentanoate + L-glutamate [RHEA:24801]
